Adenosylcobalamin biosynthesis in Paenibacillus tyrphae

Class: Cofactor biosynthesis. Proteins placed by automatic annotation (unreviewed entries).

Sub-pathway: cob(II)yrinate a,c-diamide from sirohydrochlorin (anaerobic route)
Step 6 of 10: cobalt-precorrin-5B (C(1))-methyltransferase (EC 2.1.1.195). Genes: cbiD (ET33_14690, A0A081NZ47)
  Co-precorrin-5B + S-adenosyl-L-methionine = Co-precorrin-6A + S-adenosyl-L-homocysteine [RHEA:26285]
Step 10 of 10: cobyrinate a,c-diamide synthase (glutamine-hydrolyzing) (EC 6.3.5.11). Genes: cbiA (ET33_14665, A0A081NZ42)
  cob(II)yrinate + 2 L-glutamine + 2 ATP + 2 H2O = cob(II)yrinate a,c diamide + 2 L-glutamate + 2 ADP + 2 phosphate + 2 H(+) [RHEA:26289]

Sub-pathway: adenosylcobalamin from cob(II)yrinate a,c-diamide
Step 2 of 7: corrinoid adenosyltransferase (EC 2.5.1.17). Genes: ET33_14480 (A0A081NZ07)
  2 cob(II)yrinate a,c diamide + reduced [electron-transfer flavoprotein] + 2 ATP = 2 adenosylcob(III)yrinate a,c-diamide + 2 triphosphate + oxidized [electron-transfer flavoprotein] + 3 H(+) [RHEA:11528]
  2 cob(II)alamin + reduced [electron-transfer flavoprotein] + 2 ATP = 2 adenosylcob(III)alamin + 2 triphosphate + oxidized [electron-transfer flavoprotein] + 3 H(+) [RHEA:28671]
Step 5 of 7: adenosylcobinamide-phosphate guanylyltransferase (EC 2.7.7.62); adenosylcobinamide kinase (EC 2.7.1.156). Genes: ET33_14500 (A0A081NZ11)
  adenosylcob(III)inamide phosphate + GTP + H(+) = adenosylcob(III)inamide-GDP + diphosphate [RHEA:22712]
  adenosylcob(III)inamide + GTP = adenosylcob(III)inamide phosphate + GDP + H(+) [RHEA:15765]
  adenosylcob(III)inamide + ATP = adenosylcob(III)inamide phosphate + ADP + H(+) [RHEA:15769]
Step 7 of 7: adenosylcobinamide-GDP ribazoletransferase (EC 2.7.8.26). Genes: cobS (ET33_14490, A0A081NZ09)
  alpha-ribazole + adenosylcob(III)inamide-GDP = adenosylcob(III)alamin + GMP + H(+) [RHEA:16049]
  alpha-ribazole 5'-phosphate + adenosylcob(III)inamide-GDP = adenosylcob(III)alamin 5'-phosphate + GMP + H(+) [RHEA:23560]

Not placed at a step:
Member: threonine-phosphate decarboxylase (EC 4.1.1.81). Genes: cobQ (ET33_14485, A0A081NZ08)
  O-phospho-L-threonine + H(+) = (R)-1-aminopropan-2-yl phosphate + CO2 [RHEA:11492]
Other members. Genes: cobD (ET33_14495, A0A081NZ10), ET33_14675 (A0A081NZ44), ET33_14680 (A0A081NZ45), ET33_14685 (A0A081NZ46), ET33_14695 (A0A081NZ48), ET33_14700 (A0A081NZ49), ET33_14710 (A0A081NZ51), cbiN (ET33_24225, A0A081P8I6), cbiM (ET33_24230, A0A081P8I7)
